Organism: Aegilops tauschii

Inferred computationally, by protein orthology, from the curated rice pathway; names of forms and residue numbers follow that pathway's proteins.

Steps:

Step 1: a fatty acid+coenzyme A+ATP->a fatty acyl CoA+diphosphate+AMP
Inputs: a fatty acid + CoA-SH + ATP
Outputs: FACoA + PPi + AMP
Location: cytosol
Catalysed by: Long-chain-fatty-acid--CoA ligase., long-chain fatty acid-CoA ligase activity (EC 6.2.1.3)
Where:
  a fatty acid = fatty acid
  CoA-SH = coenzyme A(4-)
  FACoA = fatty acyl-CoA(4-)
  Long-chain-fatty-acid--CoA ligase. = any of AET5Gv20333100, LOC109779770

Participating genes (2): AET5Gv20333100, LOC109779770

These steps make up the pathway: Acyl-CoA synthetase pathway
Plant Reactome R-ATA-1119623

Part of: Fatty acid and lipid metabolism